# C5-Branched dibasic acid metabolism - Campylobacter fetus subsp. venerealis 84-112
KEGG pathway cfz00660
Organism: Campylobacter fetus subsp. venerealis 84-112 (Prokaryotes > Bacteria > Campylobacterota > Campylobacter)
Derived from the reference map by orthology, which does not show that the pathway is active here.
Class: Metabolism > Carbohydrate metabolism

Isoleucine biosynthesis, pyruvate => 2-oxobutanoate (module M00535, partly present)
Step 1: Pyruvate => (R)-2-Methylmalate. Reaction R07399. No gene is listed for this step.
Step 2: (R)-2-Methylmalate <=> 2-Methylmaleate. (R)-2-Methylmalate <=> 2-Methylmaleate + H2O (R03896, EC 4.2.1.35). Catalysed by 3-isopropylmalate/(R)-2-methylmalate dehydratase large subunit: CSG_2780; 3-isopropylmalate/(R)-2-methylmalate dehydratase small subunit: CSG_9740.
Step 3: 2-Methylmaleate <=> D-erythro-3-Methylmalate. 2-Methylmaleate + H2O <=> D-erythro-3-Methylmalate (R03898, EC 4.2.1.35). Catalysed by 3-isopropylmalate/(R)-2-methylmalate dehydratase large subunit: CSG_2780; 3-isopropylmalate/(R)-2-methylmalate dehydratase small subunit: CSG_9740.
Step 4: D-erythro-3-Methylmalate <=> 2-Oxobutanoate. 2-Oxobutanoate + CO2 + NADH + H+ <=> D-erythro-3-Methylmalate + NAD+ (R00994, EC 1.1.1.85). Catalysed by 3-isopropylmalate dehydrogenase: CSG_9750.

Further reactions
Pyruvate => (S)-2-Acetolactate. (S)-2-Acetolactate + CO2 <=> 2 Pyruvate (R00226, EC 2.2.1.6). Catalysed by acetolactate synthase I/II/III large subunit: CSG_11740; acetolactate synthase I/III small subunit: CSG_11730.
Itaconate <=> Itaconyl-CoA. ATP + Itaconate + CoA <=> ADP + Orthophosphate + Itaconyl-CoA (R02404, EC 6.2.1.5). Catalysed by succinyl-CoA synthetase alpha subunit: CSG_10820; succinyl-CoA synthetase beta subunit: CSG_10810.

Compounds on the reference map, across all species
Pyruvate; Acetyl-CoA; L-Glutamate; 2-Oxoglutarate; Acetate; Glyoxylate; Propanoyl-CoA; 2-Oxobutanoate; cis-Aconitate; Itaconate; Itaconyl-CoA; 4-Methylene-L-glutamate; (R)-Acetoin; (3S)-Citramalyl-CoA; 4-Methylene-L-glutamine; Mesaconate; 2-Methylmaleate; trans-Aconitate; (R)-2-Methylmalate; (S)-2-Methylmalate; 2-Hydroxyglutarate; Propanoyl phosphate; L-threo-3-Methylaspartate; (S)-2-Acetolactate; L-erythro-3-Methylmalyl-CoA; 2-Methylfumaryl-CoA; L-threo-3-Methylmalate; Methyloxaloacetate; D-threo-3-Methylmalate; D-erythro-3-Methylmalate; Parapyruvate; 4-Hydroxy-4-methylglutamate; 4-Methylene-2-oxoglutarate; 4-Methyl-L-glutamate; 2-Hydroxyparaconate

Related pathways
Glycolysis / Gluconeogenesis; Citrate cycle (TCA cycle); Alanine, aspartate and glutamate metabolism; Valine, leucine and isoleucine biosynthesis; Pyruvate metabolism; Propanoate metabolism; Nicotinate and nicotinamide metabolism
